Biotin biosynthesis in Streptomyces vinaceus

Class: Cofactor biosynthesis. Proteins placed by automatic annotation (unreviewed entries).

Sub-pathway: 7,8-diaminononanoate from 8-amino-7-oxononanoate (SAM route)
Step 1 of 1: adenosylmethionine--8-amino-7-oxononanoate transaminase (EC 2.6.1.62). Genes: bioA (CP980_28595, A0A5J6JFT6)
  (8S)-8-amino-7-oxononanoate + S-adenosyl-L-methionine = S-adenosyl-4-methylsulfanyl-2-oxobutanoate + (7R,8S)-7,8-diammoniononanoate [RHEA:16861]

Sub-pathway: biotin from 7,8-diaminononanoate
Step 1 of 2: dethiobiotin synthase (EC 6.3.3.3). Genes: bioD (CP980_28590, A0A5J6JFJ0)
  (7R,8S)-7,8-diammoniononanoate + CO2 + ATP = (4R,5S)-dethiobiotin + ADP + phosphate + 3 H(+) [RHEA:15805]
Step 2 of 2: biotin synthase (EC 2.8.1.6). Genes: bioB (CP980_28600, A0A5J6JEX1)
  (4R,5S)-dethiobiotin + (sulfur carrier)-SH + 2 reduced [2Fe-2S]-[ferredoxin] + 2 S-adenosyl-L-methionine = (sulfur carrier)-H + biotin + 2 5'-deoxyadenosine + 2 L-methionine + 2 oxidized [2Fe-2S]-[ferredoxin] [RHEA:22060]
